Organism: Streptomyces fulvorobeus. Proteins placed by automatic annotation (unreviewed entries).

Sub-pathway: D-ribose 5-phosphate from beta-D-ribopyranose
Step 2 of 2: ribokinase (EC 2.7.1.15). Genes: rbsK (Sfulv_13180, A0A7J0C358)
  D-ribose + ATP = D-ribose 5-phosphate + ADP + H(+) [RHEA:13697]

Pathway: D-ribose degradation (carbohydrate metabolism) in Streptomyces fulvorobeus.
